Organism: Paracoccus hibiscisoli. Proteins placed by automatic annotation (unreviewed entries).

Sub-pathway: 5-aminolevulinate from glycine
Step 1 of 1: 5-aminolevulinate synthase (EC 2.3.1.37). Genes: hemA (FA740_01935, A0A4U0QXV1)
  succinyl-CoA + glycine + H(+) = 5-aminolevulinate + CO2 + CoA [RHEA:12921]

Sub-pathway: coproporphyrinogen-III from 5-aminolevulinate
Step 1 of 4: porphobilinogen synthase (EC 4.2.1.24). Genes: hemB (FA740_05085, A0A4U0QWQ1)
  2 5-aminolevulinate = porphobilinogen + 2 H2O + H(+) [RHEA:24064]
Step 2 of 4: hydroxymethylbilane synthase (EC 2.5.1.61). Genes: hemC (FA740_15270, A0A4U0QLI2)
  4 porphobilinogen + H2O = hydroxymethylbilane + 4 NH4(+) [RHEA:13185]
Step 4 of 4: uroporphyrinogen decarboxylase (EC 4.1.1.37). Genes: hemE (FA740_15265, A0A4V6WIH2)
  uroporphyrinogen III + 4 H(+) = coproporphyrinogen III + 4 CO2 [RHEA:19865]

Sub-pathway: protoporphyrinogen-IX from coproporphyrinogen-III (AdoMet route)
Step 1 of 1: coproporphyrinogen dehydrogenase (EC 1.3.98.3). Genes: hemN (FA740_08340, A0A4U0QTI9)
  coproporphyrinogen III + 2 S-adenosyl-L-methionine = protoporphyrinogen IX + 2 5'-deoxyadenosine + 2 L-methionine + 2 CO2 [RHEA:15425]

Sub-pathway: protoporphyrin-IX from protoporphyrinogen-IX
Step 1 of 1. Genes: FA740_01525 (A0A4U0QYS4)
  protoporphyrinogen IX + 3 A = protoporphyrin IX + 3 AH2 [RHEA:62000]

Not placed at a step:
Other members. Genes: FA740_09910 (A0A4U0R8F8)

Pathway: protoporphyrin-IX biosynthesis (porphyrin-containing compound metabolism) in Paracoccus hibiscisoli.
